Organism: Caldimonas caldifontis. Proteins placed by automatic annotation (unreviewed entries).

Sub-pathway: pyridoxal 5'-phosphate from pyridoxine 5'-phosphate
Step 1 of 1: pyridoxal 5'-phosphate synthase (EC 1.4.3.5). Genes: pdxH (C1704_05395, A0A2S5SVW1)
  pyridoxine 5'-phosphate + O2 = pyridoxal 5'-phosphate + H2O2 [RHEA:15149]
  pyridoxamine 5'-phosphate + O2 + H2O = pyridoxal 5'-phosphate + H2O2 + NH4(+) [RHEA:15817]

Pathway: pyridoxal 5'-phosphate salvage (cofactor metabolism) in Caldimonas caldifontis.
